# Quorum sensing - Leuconostoc suionicum
KEGG pathway lsu02024
Organism: Leuconostoc suionicum (Prokaryotes > Bacteria > Bacilli > Leuconostoc)
Derived from the reference map by orthology, which does not show that the pathway is active here.
Class: Cellular Processes > Cellular community - prokaryotes

Interactions and regulation (reference wiring, genes placed by orthology)
  Key: -> activation, -| inhibition, => induced expression, =| repressed expression, --- binding, -+- dissociation, ..> indirect effect, -/- lost interaction, ... state change.
  A6B45_00040 [agrA]/A6B45_00430 [agrA] => A6B45_00040 [agrA]/A6B45_00430 [agrA]
  Oxygen -> A6B45_08680 [ciaH]
  A6B45_08680 [ciaH] -> A6B45_08685 [ciaR] (phosphorylation)
  A6B45_00040 [agrA]/A6B45_00430 [agrA] => A6B45_00405 [blpA]; A6B45_00400 [blpB]
  A6B45_08645 [luxS] is linked to R-THMF (relation type not given)

Genes
  A6B45_08645: S-ribosylhomocysteinase [K07173; EC 4.4.1.21]
  A6B45_05575: anthranilate synthase [K01657; EC 4.1.3.27]
  A6B45_05570: anthranilate synthase component 2 [K01658; EC 4.1.3.27]
  A6B45_06765: hypothetical protein [K12990; EC 2.4.1.-]
  A6B45_02320: branched-chain amino acid ABC transporter substrate-binding protein [K01999]
  A6B45_02325: ABC transporter permease [K01997]
  A6B45_02330: branched-chain amino acid ABC transporter permease [K01998]
  A6B45_02335: ABC transporter ATP-binding protein [K01995]
  A6B45_02340: ABC transporter ATP-binding protein [K01996]
  A6B45_03830: hypothetical protein [K01897; EC 6.2.1.3]
  A6B45_03990: bifunctional diaminohydroxyphosphoribosylaminopyrimidine deaminase/5-amino-6-(5-phosphoribosylamino)uracil reductase [K11752; EC 3.5.4.26, 1.1.1.193]
  A6B45_03850: hypothetical protein [K09936]
  A6B45_09680: hypothetical protein [K09936]
  A6B45_00040: DNA-binding response regulator [K07707]
  A6B45_00430: DNA-binding response regulator [K07707]
  A6B45_08680: two-component sensor histidine kinase [K14982; EC 2.7.13.3]
  A6B45_08685: DNA-binding response regulator [K14983]
  A6B45_01650: ABC transporter substrate-binding protein [K15580]
  A6B45_08895: hypothetical protein [K15580]
  A6B45_09320: ABC transporter substrate-binding protein [K15580]
  A6B45_08630: peptide ABC transpoter substrate-binding protein [K15580]
  A6B45_09315: peptide ABC transporter permease [K15581]
  A6B45_09310: peptide ABC transporter permease [K15582]
  A6B45_09305: peptide ABC transporter ATP-binding protein [K15583]
  A6B45_09300: peptide ABC transporter substrate-binding protein [K10823]
  A6B45_00405: peptide ABC transporter ATP-binding protein [K20344]
  A6B45_00400: hemolysin D [K20345]
  A6B45_08385: XRE family transcriptional regulator [K20374]
  A6B45_08260: preprotein translocase YidC [K03217]
  A6B45_09990: hypothetical protein [K03217]
  A6B45_01220: preprotein translocase subunit SecE [K03073]
  A6B45_08250: preprotein translocase subunit SecG [K03075]
  A6B45_00960: preprotein translocase subunit SecY [K03076]
  A6B45_01820: preprotein translocase subunit YajC [K03210]
  A6B45_00805: preprotein translocase subunit SecA [K03070; EC 7.4.2.8]
  A6B45_07440: signal recognition particle-docking protein FtsY [K03110]
  A6B45_07430: signal recognition particle protein [K03106; EC 3.6.5.4]
